Organism: Tepidimonas thermarum. Proteins placed by automatic annotation (unreviewed entries).

Member: anhydro-N-acetylmuramic acid kinase (EC 2.7.1.170). Genes: anmK (Tther_00188, A0A554X886)
  1,6-anhydro-N-acetyl-beta-muramate + ATP + H2O = N-acetyl-D-muramate 6-phosphate + ADP + H(+) [RHEA:24952]
Member: UDP-N-acetylmuramate L-alanyl-gamma-D-glutamyl-meso-2,6-diaminoheptanedioate ligase (EC 6.3.2.45). Genes: mpl (Tther_00206, A0A554X844)
  UDP-N-acetyl-alpha-D-muramate + L-alanyl-gamma-D-glutamyl-meso-2,6-diaminopimelate + ATP = UDP-N-acetyl-alpha-D-muramoyl-L-alanyl-gamma-D-glutamyl-meso-2,6-diaminopimelate + ADP + phosphate + H(+) [RHEA:29563]
Other members. Genes: nagZ (Tther_00461, A0A554X723)

Pathway: peptidoglycan recycling (cell wall biogenesis) in Tepidimonas thermarum.
